# Protein homeostasis > proteolysis > serine-type peptidase activities > chloroplast Clp-type protease complex > chaperone component ClpD

Organism: Cenchrus purpureus
Source: MapMan bin assignment (PLAZA 5.0)

Genes assigned to this bin (3):
- GWHGAORA023127
- GWHGAORA023849
- GWHGAORA059285

Identifier: 19.4.2.9.5
Parent bin: Protein homeostasis > proteolysis > serine-type peptidase activities > chloroplast Clp-type protease complex
